L-phenylalanine biosynthesis in Pusillimonas noertemannii

Class: Amino-acid biosynthesis. Proteins placed by automatic annotation (unreviewed entries).

Sub-pathway: phenylpyruvate from prephenate
Step 1 of 1: prephenate dehydratase (EC 4.2.1.51); chorismate mutase (EC 5.4.99.5). Genes: C7440_1349 (A0A2U1CSX7)
  prephenate + H(+) = 3-phenylpyruvate + CO2 + H2O [RHEA:21648]
  chorismate = prephenate [RHEA:13897]
